MapMan bin: Secondary metabolism > terpenoids > carotenoid biosynthesis > xanthophylls > carotenoid hydroxylase activities
Species: Brassica napus
Database: MapMan bin assignment (PLAZA 5.0)
Identifier: 9.1.6.2.1
Parent bin: Secondary metabolism > terpenoids > carotenoid biosynthesis > xanthophylls
Child terms with annotated genes: Secondary metabolism > terpenoids > carotenoid biosynthesis > xanthophylls > carotenoid hydroxylase activities > carotenoid beta-ring hydroxylase (BCH) (7); Secondary metabolism > terpenoids > carotenoid biosynthesis > xanthophylls > carotenoid hydroxylase activities > carotenoid beta-ring hydroxylase (LUT5) (1); Secondary metabolism > terpenoids > carotenoid biosynthesis > xanthophylls > carotenoid hydroxylase activities > carotenoid epsilon-ring hydroxylase (LUT1) (2); Secondary metabolism > terpenoids > carotenoid biosynthesis > xanthophylls > carotenoid hydroxylase activities > carotenoid hydroxylase (1)

Secondary metabolism > terpenoids > carotenoid biosynthesis > xanthophylls > carotenoid hydroxylase activities > carotenoid beta-ring hydroxylase (BCH) (7):
- C07p54500
- A03p56210
- BNapus_Darmor_BZH_scaffold_232p00040
- C09p42130
- A01p16960
- C01p21240
- A10p10160

Secondary metabolism > terpenoids > carotenoid biosynthesis > xanthophylls > carotenoid hydroxylase activities > carotenoid beta-ring hydroxylase (LUT5) (1):
A08p10400

Secondary metabolism > terpenoids > carotenoid biosynthesis > xanthophylls > carotenoid hydroxylase activities > carotenoid epsilon-ring hydroxylase (LUT1) (2):
A07p21400, C06p21010

Secondary metabolism > terpenoids > carotenoid biosynthesis > xanthophylls > carotenoid hydroxylase activities > carotenoid hydroxylase (1):
A08p11660
